L-lysine degradation via saccharopine pathway in Pseudomonas meliae

Class: Amino-acid degradation. Proteins placed by automatic annotation (unreviewed entries).

Sub-pathway: glutaryl-CoA from L-lysine
Step 6 of 6: dihydrolipoyllysine-residue succinyltransferase (EC 2.3.1.61). Genes: ALO64_03883 (A0A0P9UHH4)
  N(6)-[(R)-dihydrolipoyl]-L-lysyl-[protein] + succinyl-CoA = N(6)-[(R)-S(8)-succinyldihydrolipoyl]-L-lysyl-[protein] + CoA [RHEA:15213]
